A KEGG organism pathway
Organism: Agromyces aureus (Prokaryotes > Bacteria > Actinomycetota > Agromyces)
Projected from a reference pathway through KEGG orthologs, so not all of it need apply to this organism.

Reaction sequence 1
(1) 5-Phospho-alpha-D-ribose 1-diphosphate <=> 1-(5-Phospho-D-ribosyl)-ATP. 1-(5-Phospho-D-ribosyl)-ATP + Diphosphate <=> ATP + 5-Phospho-alpha-D-ribose 1-diphosphate (R01071, EC 2.4.2.17). Catalysed by ATP phosphoribosyltransferase: ATC03_09570.
(2) 1-(5-Phospho-D-ribosyl)-ATP => Phosphoribosyl-AMP. 1-(5-Phospho-D-ribosyl)-ATP + H2O <=> Phosphoribosyl-AMP + Diphosphate (R04035, EC 3.6.1.31). Catalysed by phosphoribosyl-ATP pyrophosphohydrolase: hisE (ATC03_09565).
(3) Phosphoribosyl-AMP => 5-(5-Phospho-D-ribosylaminoformimino)-1-(5-phosphoribosyl)-imidazole-4-carboxamide. Phosphoribosyl-AMP + H2O <=> 5-(5-Phospho-D-ribosylaminoformimino)-1-(5-phosphoribosyl)-imidazole-4-carboxamide (R04037, EC 3.5.4.19). Catalysed by phosphoribosyl-AMP cyclohydrolase: ATC03_09580.
(4) 5-(5-Phospho-D-ribosylaminoformimino)-1-(5-phosphoribosyl)-imidazole-4-carboxamide <=> N-(5'-Phospho-D-1'-ribulosylformimino)-5-amino-1-(5''-phospho-D-ribosyl)-4-imidazolecarboxamide (R04640, EC 5.3.1.16). Catalysed by phosphoribosyl isomerase A: ATC03_12585.
(5) N-(5'-Phospho-D-1'-ribulosylformimino)-5-amino-1-(5''-phospho-D-ribosyl)-4-imidazolecarboxamide => D-erythro-1-(Imidazol-4-yl)glycerol 3-phosphate. N-(5'-Phospho-D-1'-ribulosylformimino)-5-amino-1-(5''-phospho-D-ribosyl)-4-imidazolecarboxamide + L-Glutamine <=> D-erythro-1-(Imidazol-4-yl)glycerol 3-phosphate + 1-(5'-Phosphoribosyl)-5-amino-4-imidazolecarboxamide + L-Glutamate (R04558, EC 4.3.2.10). Catalysed by imidazole glycerol-phosphate synthase subunit HisF: ATC03_09575; imidazole glycerol-phosphate synthase subunit HisH: ATC03_12590.
(6) D-erythro-1-(Imidazol-4-yl)glycerol 3-phosphate => 3-(Imidazol-4-yl)-2-oxopropyl phosphate. D-erythro-1-(Imidazol-4-yl)glycerol 3-phosphate <=> 3-(Imidazol-4-yl)-2-oxopropyl phosphate + H2O (R03457, EC 4.2.1.19). Catalysed by imidazoleglycerol-phosphate dehydratase: ATC03_12595.
(7) 3-(Imidazol-4-yl)-2-oxopropyl phosphate <=> L-Histidinol phosphate. L-Histidinol phosphate + 2-Oxoglutarate <=> 3-(Imidazol-4-yl)-2-oxopropyl phosphate + L-Glutamate (R03243, EC 2.6.1.9). Catalysed by histidinol-phosphate aminotransferase: ATC03_12600, ATC03_19415.
(8) L-Histidinol phosphate => L-Histidinol. L-Histidinol phosphate + H2O <=> L-Histidinol + Orthophosphate (R03013, EC 3.1.3.15). Catalysed by histidinol-phosphatase: ATC03_07900.
(9) L-Histidinol => L-Histidinal. L-Histidinol + NAD+ <=> L-Histidinal + NADH + H+ (R03012, EC 1.1.1.23). Catalysed by histidinol dehydrogenase: ATC03_11490.
(10) L-Histidinal => L-Histidine. L-Histidinal + H2O + NAD+ <=> L-Histidine + NADH + H+ (R01163, EC 1.1.1.23). Catalysed by histidinol dehydrogenase: ATC03_11490.

Reaction sequence 2 (genes listed for only part of it)
(1) L-Histidine => Urocanate. L-Histidine <=> Urocanate + Ammonia (R01168, EC 4.3.1.3). Catalysed by histidine ammonia-lyase: ATC03_17425.
(2) Urocanate => 4-Imidazolone-5-propanoate. 4-Imidazolone-5-propanoate <=> Urocanate + H2O (R02914, EC 4.2.1.49). Catalysed by urocanate hydratase: ATC03_17435.
(3) 4-Imidazolone-5-propanoate => N-Formimino-L-glutamate. 4-Imidazolone-5-propanoate + H2O <=> N-Formimino-L-glutamate (R02288, EC 3.5.2.7). Catalysed by imidazolonepropionase: ATC03_17440.
(4) N-Formimino-L-glutamate => N-Formyl-L-glutamate. Reaction R02286. No gene is listed for this step.
(5) N-Formyl-L-glutamate => L-Glutamate. Reaction R00525. No gene is listed for this step.
Alternative to steps 4-5: N-Formimino-L-glutamate => L-Glutamate. N-Formimino-L-glutamate + H2O <=> L-Glutamate + Formamide (R02285, EC 3.5.3.8). Catalysed by formiminoglutamase: ATC03_17540.

The pathway described above: Histidine metabolism - Agromyces aureus
KEGG pathway agy00340
Class: Metabolism > Amino acid metabolism

Modules complete in this genome
Histidine biosynthesis, PRPP => histidine (M00026)
Histidine degradation, histidine => N-formiminoglutamate => glutamate (M00045)
